Phospholipid metabolism in Candidatus Phaeomarinibacter ectocarpi

Class: Lipid metabolism. Proteins placed by automatic annotation (unreviewed entries).

Member: acyl phosphate:glycerol-3-phosphate acyltransferase (EC 2.3.1.275). Genes: plsY (BN1012_Phect3214, X5MPF1)
  an acyl phosphate + sn-glycerol 3-phosphate = a 1-acyl-sn-glycero-3-phosphate + phosphate [RHEA:34075]
Member: phosphate acyltransferase (EC 2.3.1.274). Genes: plsX (BN1012_Phect3124, X5MPD3)
  a fatty acyl-[ACP] + phosphate = an acyl phosphate + holo-[ACP] [RHEA:42292]
